MapMan bin: Coenzyme metabolism > pyridoxalphosphate biosynthesis
Species: Actinidia chinensis
Database: MapMan bin assignment (PLAZA 5.0)
Identifier: 7.7
Parent bin: Coenzyme metabolism
Child terms with annotated genes: Coenzyme metabolism > pyridoxalphosphate biosynthesis > pyridoxal 5'-phosphate synthase complex (5); Coenzyme metabolism > pyridoxalphosphate biosynthesis > salvage biosynthetic pathway (1)

Coenzyme metabolism > pyridoxalphosphate biosynthesis > pyridoxal 5'-phosphate synthase complex (5):
Actinidia03737 Actinidia23234 Actinidia16097 Actinidia24093 Actinidia08982

Coenzyme metabolism > pyridoxalphosphate biosynthesis > salvage biosynthetic pathway (1):
Actinidia39198
